MapMan bin: Amino acid metabolism > degradation > branched-chain amino acid > leucine > methylcrotonoyl-CoA carboxylase heterodimer > subunit beta
Species: Cucumis sativus L.
Database: MapMan bin assignment (PLAZA 5.0)
Identifier: 4.2.7.5.1.2
Parent bin: Amino acid metabolism > degradation > branched-chain amino acid > leucine > methylcrotonoyl-CoA carboxylase heterodimer

Genes assigned to this bin (1):
- CsaV3_7G008530
